AMP biosynthesis via de novo pathway in candidate division MSBL1 archaeon SCGC-AAA833F18

Class: Purine metabolism. Proteins placed by automatic annotation (unreviewed entries).

Sub-pathway: AMP from IMP
Step 1 of 2: adenylosuccinate synthase (EC 6.3.4.4). Genes: purA (AKJ35_00610, A0A133VSV3)
  IMP + L-aspartate + GTP = N(6)-(1,2-dicarboxyethyl)-AMP + GDP + phosphate + 2 H(+) [RHEA:15753]
Step 2 of 2: adenylosuccinate lyase (EC 4.3.2.2). Genes: AKJ35_00690 (A0A133VSZ3)
  (2S)-2-[5-amino-1-(5-phospho-beta-D-ribosyl)imidazole-4-carboxamido]succinate = 5-amino-1-(5-phospho-beta-D-ribosyl)imidazole-4-carboxamide + fumarate [RHEA:23920]
  N(6)-(1,2-dicarboxyethyl)-AMP = fumarate + AMP [RHEA:16853]
